Biosynthesis of unsaturated fatty acids - Flavobacterium enshiense
KEGG pathway feh01040
Organism: Flavobacterium enshiense (Prokaryotes > Bacteria > Bacteroidota > Flavobacterium)
Derived from the reference map by orthology, which does not show that the pathway is active here.
Class: Metabolism > Lipid metabolism

[Reactions]
- Octadecanoyl-[acyl-carrier protein] => Oleoyl-[acyl-carrier protein]. Octadecanoyl-[acyl-carrier protein] + 2 Reduced ferredoxin + Oxygen + 2 H+ <=> Oleoyl-[acyl-carrier protein] + 2 Oxidized ferredoxin + 2 H2O (R03370, EC 1.14.19.2). Catalysed by acyl-[acyl-carrier protein] desaturase: LZF87_03820.
